Pathway: Bacterial secretion system - Staphylococcus pettenkoferi
KEGG pathway spet03070
Organism: Staphylococcus pettenkoferi (Prokaryotes > Bacteria > Bacilli > Staphylococcus)
Derived from the reference map by orthology, which does not show that the pathway is active here.
Class: Environmental Information Processing > Membrane transport

Genes
CEP67_02655: protein translocase subunit SecDF [K12257]
CEP67_09520: preprotein translocase subunit SecE [K03073]
CEP67_11210: preprotein translocase subunit SecG [K03075]
CEP67_05060: preprotein translocase subunit SecY [K03076]
yajC (CEP67_02660): preprotein translocase subunit YajC [K03210]
yajC (CEP67_02665): preprotein translocase subunit YajC [K03210]
CEP67_04435: hypothetical protein [K03217]
CEP67_06170: hypothetical protein [K03217]
secA (CEP67_10725): preprotein translocase subunit SecA [K03070; EC 7.4.2.8]
CEP67_00860: signal recognition particle-docking protein FtsY [K03110]
CEP67_00870: signal recognition particle protein [K03106; EC 3.6.5.4]
CEP67_05760: twin-arginine translocase TatA/TatE family subunit [K03116]
tatC (CEP67_05765): twin-arginine translocase subunit TatC [K03118]
